ESAM
Organism: Callithrix jacchus

Ligands in cell-cell communication lists:
1. ESAM: listed by ConnectomeDB2025; inferred from the human pair; PMID 11279107